1,4-dihydroxy-2-naphthoate biosynthesis in Lederbergia lenta

Class: Quinol/quinone metabolism. Proteins placed by automatic annotation (unreviewed entries).

Sub-pathway: 1,4-dihydroxy-2-naphthoate from chorismate
Step 1 of 7: isochorismate synthase (EC 5.4.4.2). Genes: menF (NCTC4824_03199, A0A2X4WB48)
  chorismate = isochorismate [RHEA:18985]
Step 2 of 7: 2-succinyl-5-enolpyruvyl-6-hydroxy-3-cyclohexene-1-carboxylic-acid synthase (EC 2.2.1.9). Genes: menD (NCTC4824_03198, A0A2X4ZLQ3)
  isochorismate + 2-oxoglutarate + H(+) = 5-enolpyruvoyl-6-hydroxy-2-succinyl-cyclohex-3-ene-1-carboxylate + CO2 [RHEA:25593]
Step 3 of 7: 2-succinyl-6-hydroxy-2,4-cyclohexadiene-1-carboxylate synthase (EC 4.2.99.20). Genes: menH (NCTC4824_03197, A0A2X4WDX3)
  5-enolpyruvoyl-6-hydroxy-2-succinyl-cyclohex-3-ene-1-carboxylate = (1R,6R)-6-hydroxy-2-succinyl-cyclohexa-2,4-diene-1-carboxylate + pyruvate [RHEA:25597]
Step 4 of 7: o-succinylbenzoate synthase (EC 4.2.1.113). Genes: menC (NCTC4824_00522, A0A2X4VXM7)
  (1R,6R)-6-hydroxy-2-succinyl-cyclohexa-2,4-diene-1-carboxylate = 2-succinylbenzoate + H2O [RHEA:10196]
Step 5 of 7: o-succinylbenzoate--CoA ligase (EC 6.2.1.26). Genes: menE (NCTC4824_03195, A0A2X4WB38)
  2-succinylbenzoate + ATP + CoA = 2-succinylbenzoyl-CoA + AMP + diphosphate [RHEA:17009]
Step 6 of 7: 1,4-dihydroxy-2-naphthoyl-CoA synthase (EC 4.1.3.36). Genes: menB (NCTC4824_03196, A0A2X4WF26)
  2-succinylbenzoyl-CoA + H(+) = 1,4-dihydroxy-2-naphthoyl-CoA + H2O [RHEA:26562]
